Organism: Miscanthus sinensis
Source: MsinensisCyc enzyme list, placed on PMN pathways by enzyme name (computationally predicted pathway/genome database)

Steps:
1. L-tyrosine + dioxygen => dopaquinone + H2O (EC 1.14.18.1)
   enzyme: tyrosinase, encoded by Misin07G132100, Misin13G047500, Misin07G132200
2. dopaquinone => H+ + leucodopachrome (spontaneous)
3. leucodopachrome + dopaquinone => L-dopachrome + L-dopa (spontaneous)

Genes (3): Misin07G132100, Misin13G047500, Misin07G132200

Pathway name: L-dopa and L-dopachrome biosynthesis

Identifier: PWY-6481
Synonyms: melanin biosynthesis (proximal phase)
Pathway class: Other Biosynthesis
Evidence in the reference record: computational
